Regulon: LOC103860988 targets
Species: Brassica rapa
Database: PlantRegMap

Genes with the motif in their promoter (1122):
LOC103249150, LOC103827567, LOC103827597, LOC103827717, LOC103827730, LOC103827773, LOC103827918, LOC103827931, LOC103827942, LOC103828017, LOC103828025, LOC103828100, LOC103828231, LOC103828258, LOC103828365, LOC103828526, LOC103828552, LOC103828580, LOC103828594, LOC103828596, LOC103828673, LOC103828682, LOC103828703, LOC103828774, LOC103828784,
LOC103828800, LOC103828802, LOC103828828, LOC103828878, LOC103828965, LOC103828999, LOC103829069, LOC103829073, LOC103829136, LOC103829162, LOC103829238, LOC103829256, LOC103829283, LOC103829292, LOC103829338, LOC103829360, LOC103829396, LOC103829428, LOC103829461, LOC103829502, LOC103829524, LOC103829611, LOC103829682, LOC103829688, LOC103829709,
LOC103829723, LOC103829820, LOC103829841, LOC103829852, LOC103829865, LOC103829874, LOC103829982, LOC103830025, LOC103830031, LOC103830032, LOC103830048, LOC103830056, LOC103830123, LOC103830139, LOC103830258, LOC103830320, LOC103830324, LOC103830338, LOC103830476, LOC103830478, LOC103830513, LOC103830516, LOC103830542, LOC103830617, LOC103830731,
LOC103830769, LOC103830788, LOC103830833, LOC103830849, LOC103830879, LOC103830880, LOC103830962, LOC103830985, LOC103831002, LOC103831307, LOC103831328, LOC103831343, LOC103831387, LOC103831419, LOC103831450, LOC103831529, LOC103831602, LOC103831629, LOC103831637, LOC103831651, LOC103831653, LOC103831698, LOC103831699, LOC103831725, LOC103831732,
LOC103831742, LOC103831792, LOC103831794, LOC103832022, LOC103832062, LOC103832206, LOC103832223, LOC103832249, LOC103832391, LOC103832409, LOC103832426, LOC103832499, LOC103832500, LOC103832503, LOC103832506, LOC103832552, LOC103832606, LOC103832685, LOC103832727, LOC103832872, LOC103832919, LOC103832965, LOC103833020, LOC103833022, LOC103833041,
LOC103833097, LOC103833130, LOC103833237, LOC103833238, LOC103833339, LOC103833346, LOC103833368, LOC103833385, LOC103833408, LOC103833412, LOC103833414, LOC103833499, LOC103833605, LOC103833671, LOC103833698, LOC103833735, LOC103833751, LOC103833785, LOC103833795, LOC103833867, LOC103833879, LOC103833886, LOC103834008, LOC103834037, LOC103834109,
LOC103834113, LOC103834215, LOC103834296, LOC103834388, LOC103834392, LOC103834454, LOC103834526, LOC103834643, LOC103834685, LOC103834703, LOC103834713, LOC103834730, LOC103834731, LOC103834781, LOC103834863, LOC103835097, LOC103835116, LOC103835131, LOC103835192, LOC103835252, LOC103835263, LOC103835333, LOC103835411, LOC103835436, LOC103835456,
LOC103835510, LOC103835530, LOC103835552, LOC103835574, LOC103835591, LOC103835621, LOC103835762, LOC103835907, LOC103835927, LOC103836011, LOC103836016, LOC103836036, LOC103836037, LOC103836046, LOC103836053, LOC103836057, LOC103836082, LOC103836130, LOC103836140, LOC103836199, LOC103836259, LOC103836310, LOC103836377, LOC103836413, LOC103836436,
LOC103836581, LOC103836614, LOC103836690, LOC103836694, LOC103836768, LOC103836837, LOC103836838, LOC103836850, LOC103837087, LOC103837128, LOC103837136, LOC103837254, LOC103837260, LOC103837344, LOC103837391, LOC103837516, LOC103837563, LOC103837564, LOC103837596, LOC103837608, LOC103837632, LOC103837686, LOC103837725, LOC103837727, LOC103837742,
LOC103837798, LOC103837819, LOC103837906, LOC103837908, LOC103837978, LOC103838129, LOC103838245, LOC103838266, LOC103838280, LOC103838340, LOC103838382, LOC103838433, LOC103838461, LOC103838488, LOC103838566, LOC103838650, LOC103838750, LOC103838792, LOC103838813, LOC103838830, LOC103838860, LOC103838972, LOC103839000, LOC103839123, LOC103839156,
LOC103839184, LOC103839276, LOC103839365, LOC103839395, LOC103839523, LOC103839540, LOC103839631, LOC103839652, LOC103839672, LOC103839678, LOC103839708, LOC103839713, LOC103839721, LOC103839772, LOC103839791, LOC103839975, LOC103839992, LOC103840023, LOC103840087, LOC103840092, LOC103840115, LOC103840147, LOC103840196, LOC103840216, LOC103840295,
LOC103840430, LOC103840458, LOC103840532, LOC103840538, LOC103840618, LOC103840620, LOC103840684, LOC103840704, LOC103840805, LOC103840863, LOC103840881, LOC103840900, LOC103840911, LOC103840937, LOC103840977, LOC103840996, LOC103841009, LOC103841066, LOC103841077, LOC103841293, LOC103841303, LOC103841319, LOC103841380, LOC103841487, LOC103841523,
LOC103841538, LOC103841545, LOC103841552, LOC103841581, LOC103841612, LOC103841613, LOC103841663, LOC103841664, LOC103841674, LOC103841734, LOC103841748, LOC103841779, LOC103841780, LOC103841826, LOC103841827, LOC103841859, LOC103841987, LOC103842104, LOC103842105, LOC103842106, LOC103842121, LOC103842126, LOC103842148, LOC103842150, LOC103842210,
LOC103842262, LOC103842351, LOC103842358, LOC103842414, LOC103842426, LOC103842429, LOC103842580, LOC103842585, LOC103842649, LOC103842698, LOC103842711, LOC103842788, LOC103842791, LOC103842813, LOC103842922, LOC103842939, LOC103843022, LOC103843023, LOC103843049, LOC103843152, LOC103843164, LOC103843214, LOC103843320, LOC103843352, LOC103843355,
LOC103843426, LOC103843447, LOC103843457, LOC103843489, LOC103843490, LOC103843525, LOC103843535, LOC103843565, LOC103843585, LOC103843636, LOC103843657, LOC103843681, LOC103843700, LOC103843744, LOC103843753, LOC103843801, LOC103843805, LOC103843819, LOC103843874, LOC103843889, LOC103843947, LOC103843990, LOC103843992, LOC103843993, LOC103843999,
LOC103844001, LOC103844090, LOC103844091, LOC103844092, LOC103844098, LOC103844110, LOC103844115, LOC103844141, LOC103844152, LOC103844154, LOC103844162, LOC103844179, LOC103844181, LOC103844220, LOC103844242, LOC103844270, LOC103844400, LOC103844401, LOC103844420, LOC103844493, LOC103844566, LOC103844673, LOC103844710, LOC103844759, LOC103844763,
LOC103844794, LOC103844805, LOC103844822, LOC103844854, LOC103844881, LOC103844908, LOC103844919, LOC103844922, LOC103844946, LOC103844964, LOC103844988, LOC103845055, LOC103845215, LOC103845244, LOC103845246, LOC103845297, LOC103845328, LOC103845399, LOC103845508, LOC103845542, LOC103845546, LOC103845584, LOC103845630, LOC103845635, LOC103845665,
LOC103845709, LOC103845773, LOC103845785, LOC103845921, LOC103845931, LOC103845944, LOC103845995, LOC103846007, LOC103846034, LOC103846045, LOC103846109, LOC103846194, LOC103846200, LOC103846205, LOC103846232, LOC103846339, LOC103846340, LOC103846341, LOC103846345, LOC103846440, LOC103846561, LOC103846562, LOC103846576, LOC103846614, LOC103846634,
LOC103846647, LOC103846648, LOC103846649, LOC103846653, LOC103846673, LOC103846712, LOC103846737, LOC103846814, LOC103846815, LOC103846836, LOC103846842, LOC103846857, LOC103846900, LOC103846901, LOC103846945, LOC103847007, LOC103847201, LOC103847290, LOC103847483, LOC103847496, LOC103847514, LOC103847564, LOC103847643, LOC103847662, LOC103847673,
LOC103847710, LOC103847898, LOC103847911, LOC103848035, LOC103848123, LOC103848200, LOC103848209, LOC103848214, LOC103848234, LOC103848237, LOC103848280, LOC103848425, LOC103848535, LOC103848614, LOC103848654, LOC103848658, LOC103848676, LOC103848751, LOC103848788, LOC103848914, LOC103849061, LOC103849086, LOC103849128, LOC103849176, LOC103849386,
LOC103849433, LOC103849467, LOC103849481, LOC103849567, LOC103849586, LOC103849649, LOC103849793, LOC103850044, LOC103850098, LOC103850167, LOC103850205, LOC103850229, LOC103850266, LOC103850366, LOC103850422, LOC103850469, LOC103850495, LOC103850508, LOC103850519, LOC103850521, LOC103850588, LOC103850589, LOC103850611, LOC103850763, LOC103850771,
LOC103850818, LOC103850827, LOC103850874, LOC103850880, LOC103850922, LOC103850952, LOC103850954, LOC103850990, LOC103850993, LOC103851036, LOC103851068, LOC103851263, LOC103851291, LOC103851325, LOC103851361, LOC103851411, LOC103851559, LOC103851636, LOC103851677, LOC103851754, LOC103851758, LOC103851800, LOC103851872, LOC103851891, LOC103851947,
LOC103852040, LOC103852049, LOC103852130, LOC103852142, LOC103852189, LOC103852297, LOC103852304, LOC103852327, LOC103852345, LOC103852364, LOC103852401, LOC103852424, LOC103852466, LOC103852473, LOC103852498, LOC103852682, LOC103852691, LOC103852697, LOC103852700, LOC103852735, LOC103852820, LOC103852843, LOC103852872, LOC103852952, LOC103852980,
LOC103853048, LOC103853103, LOC103853160, LOC103853301, LOC103853341, LOC103853434, LOC103853435, LOC103853467, LOC103853580, LOC103853648, LOC103853652, LOC103853688, LOC103853708, LOC103853763, LOC103853789, LOC103853790, LOC103853826, LOC103853828, LOC103853877, LOC103853883, LOC103853888, LOC103853955, LOC103854169, LOC103854216, LOC103854220,
LOC103854251, LOC103854253, LOC103854281, LOC103854287, LOC103854389, LOC103854484, LOC103854512, LOC103854584, LOC103854619, LOC103854633, LOC103854658, LOC103854682, LOC103854723, LOC103854794, LOC103854799, LOC103854813, LOC103854822, LOC103854982, LOC103855019, LOC103855068, LOC103855096, LOC103855120, LOC103855121, LOC103855129, LOC103855269,
LOC103855285, LOC103855306, LOC103855399, LOC103855416, LOC103855435, LOC103855463, LOC103855559, LOC103855607, LOC103855620, LOC103855621, LOC103855638, LOC103855713, LOC103855714, LOC103855775, LOC103855776, LOC103855850, LOC103855911, LOC103855915, LOC103855922, LOC103855981, LOC103855982, LOC103855994, LOC103856026, LOC103856037, LOC103856064,
LOC103856088, LOC103856134, LOC103856166, LOC103856188, LOC103856189, LOC103856301, LOC103856302, LOC103856323, LOC103856382, LOC103856390, LOC103856402, LOC103856403, LOC103856486, LOC103856488, LOC103856519, LOC103856539, LOC103856559, LOC103856609, LOC103856655, LOC103856692, LOC103856754, LOC103856918, LOC103856956, LOC103856983, LOC103856984,
LOC103856993, LOC103857017, LOC103857020, LOC103857045, LOC103857084, LOC103857171, LOC103857172, LOC103857200, LOC103857201, LOC103857259, LOC103857285, LOC103857401, LOC103857404, LOC103857426, LOC103857483, LOC103857611, LOC103857629, LOC103857649, LOC103857750, LOC103857762, LOC103857859, LOC103857897, LOC103857939, LOC103858065, LOC103858147,
LOC103858197, LOC103858198, LOC103858285, LOC103858313, LOC103858358, LOC103858465, LOC103858551, LOC103858552, LOC103858576, LOC103858598, LOC103858607, LOC103858719, LOC103858750, LOC103858900, LOC103858917, LOC103858941, LOC103858956, LOC103859095, LOC103859283, LOC103859284, LOC103859326, LOC103859355, LOC103859407, LOC103859446, LOC103859453,
LOC103859454, LOC103859480, LOC103859509, LOC103859513, LOC103859514, LOC103859552, LOC103859614, LOC103859622, LOC103859624, LOC103859641, LOC103859642, LOC103859693, LOC103859694, LOC103859719, LOC103859796, LOC103859869, LOC103860008, LOC103860012, LOC103860031, LOC103860045, LOC103860062, LOC103860073, LOC103860077, LOC103860106, LOC103860114,
LOC103860129, LOC103860195, LOC103860238, LOC103860322, LOC103860328, LOC103860340, LOC103860342, LOC103860485, LOC103860555, LOC103860617, LOC103860664, LOC103860674, LOC103860735, LOC103860752, LOC103860762, LOC103860833, LOC103860834, LOC103860930, LOC103860979, LOC103861042, LOC103861077, LOC103861080, LOC103861081, LOC103861088, LOC103861410,
LOC103861446, LOC103861474, LOC103861488, LOC103861526, LOC103861527, LOC103861528, LOC103861564, LOC103861615, LOC103861653, LOC103861661, LOC103861671, LOC103861694, LOC103861735, LOC103861796, LOC103861801, LOC103861821, LOC103861837, LOC103861868, LOC103861914, LOC103861962, LOC103861970, LOC103861992, LOC103862055, LOC103862061, LOC103862086,
LOC103862111, LOC103862210, LOC103862344, LOC103862373, LOC103862378, LOC103862387, LOC103862393, LOC103862394, LOC103862460, LOC103862489, LOC103862496, LOC103862498, LOC103862606, LOC103862653, LOC103862723, LOC103862727, LOC103862728, LOC103862744, LOC103862774, LOC103862775, LOC103862873, LOC103863135, LOC103863144, LOC103863204, LOC103863222,
LOC103863278, LOC103863377, LOC103863395, LOC103863423, LOC103863424, LOC103863425, LOC103863426, LOC103863427, LOC103863428, LOC103863453, LOC103863515, LOC103863527, LOC103863557, LOC103863673, LOC103863713, LOC103863779, LOC103863806, LOC103863807, LOC103863808, LOC103863897, LOC103863915, LOC103863920, LOC103863922, LOC103863965, LOC103864008,
LOC103864107, LOC103864126, LOC103864294, LOC103864325, LOC103864328, LOC103864425, LOC103864466, LOC103864475, LOC103864549, LOC103864587, LOC103864590, LOC103864664, LOC103864705, LOC103864708, LOC103864750, LOC103864785, LOC103864835, LOC103864864, LOC103864933, LOC103864966, LOC103865016, LOC103865107, LOC103865114, LOC103865167, LOC103865168,
LOC103865273, LOC103865364, LOC103865400, LOC103865498, LOC103865523, LOC103865639, LOC103865684, LOC103865839, LOC103865874, LOC103865891, LOC103865897, LOC103865954, LOC103865975, LOC103866127, LOC103866149, LOC103866191, LOC103866209, LOC103866225, LOC103866259, LOC103866290, LOC103866309, LOC103866310, LOC103866348, LOC103866366, LOC103866386,
LOC103866415, LOC103866423, LOC103866482, LOC103866522, LOC103866539, LOC103866573, LOC103866624, LOC103866625, LOC103866697, LOC103866720, LOC103866729, LOC103866773, LOC103866785, LOC103866787, LOC103866893, LOC103866919, LOC103866928, LOC103867019, LOC103867025, LOC103867036, LOC103867055, LOC103867149, LOC103867151, LOC103867162, LOC103867187,
LOC103867306, LOC103867371, LOC103867420, LOC103867505, LOC103867520, LOC103867523, LOC103867541, LOC103867571, LOC103867575, LOC103867583, LOC103867608, LOC103867646, LOC103867703, LOC103867770, LOC103867809, LOC103867919, LOC103868003, LOC103868018, LOC103868068, LOC103868127, LOC103868153, LOC103868387, LOC103868399, LOC103868455, LOC103868476,
LOC103868532, LOC103868712, LOC103868735, LOC103868792, LOC103868825, LOC103868845, LOC103868970, LOC103869192, LOC103869203, LOC103869247, LOC103869255, LOC103869491, LOC103869533, LOC103869551, LOC103869573, LOC103869606, LOC103869607, LOC103869673, LOC103869680, LOC103869717, LOC103869799, LOC103869841, LOC103869877, LOC103870001, LOC103870063,
LOC103870067, LOC103870088, LOC103870103, LOC103870144, LOC103870244, LOC103870276, LOC103870318, LOC103870404, LOC103870489, LOC103870512, LOC103870629, LOC103870757, LOC103870791, LOC103870799, LOC103870806, LOC103870853, LOC103870946, LOC103870956, LOC103870977, LOC103870990, LOC103871050, LOC103871084, LOC103871088, LOC103871096, LOC103871118,
LOC103871301, LOC103871325, LOC103871335, LOC103871358, LOC103871384, LOC103871447, LOC103871528, LOC103871577, LOC103871591, LOC103871598, LOC103871613, LOC103871624, LOC103871652, LOC103871715, LOC103871733, LOC103871747, LOC103871762, LOC103871781, LOC103871788, LOC103871793, LOC103872056, LOC103872136, LOC103872147, LOC103872148, LOC103872227,
LOC103872308, LOC103872324, LOC103872341, LOC103872349, LOC103872404, LOC103872405, LOC103872434, LOC103872528, LOC103872618, LOC103872654, LOC103872661, LOC103872667, LOC103872702, LOC103872727, LOC103872769, LOC103872772, LOC103872777, LOC103872801, LOC103872908, LOC103873010, LOC103873241, LOC103873250, LOC103873257, LOC103873279, LOC103873355,
LOC103873430, LOC103873459, LOC103873460, LOC103873500, LOC103873509, LOC103873510, LOC103873525, LOC103873566, LOC103873593, LOC103873617, LOC103873637, LOC103873700, LOC103873718, LOC103873769, LOC103873771, LOC103873783, LOC103873833, LOC103873836, LOC103873934, LOC103873941, LOC103873990, LOC103874020, LOC103874026, LOC103874027, LOC103874069,
LOC103874106, LOC103874113, LOC103874142, LOC103874145, LOC103874169, LOC103874181, LOC103874346, LOC103874359, LOC103874362, LOC103874455, LOC103874498, LOC103874501, LOC103874527, LOC103874572, LOC103874576, LOC103874578, LOC103874587, LOC103874705, LOC103874733, LOC103874744, LOC103874782, LOC103874803, LOC103874822, LOC103874832, LOC103874848,
LOC103874876, LOC103874924, LOC103874925, LOC103874931, LOC103874975, LOC103875030, LOC103875282, LOC103875283, LOC103875335, LOC103875348, LOC103875434, MIR5726, TRNAA-UGC, TRNAD-GUC, TRNAI-UAU, TRNAL-CAA, TRNAM-CAU, TRNAQ-CUG, TRNAR-CCG, TRNAR-CCU, TRNAT-AGU, TRNAW-CCA
